Pantothenate/CoA biosynthesis in Desulfonema limicola 5ac10

Genome GCF_017377355.1 (Thermodesulfobacteriota); 7 of 13 orthologous groups present.

- PanB, Ketopantoate hydroxymethyltransferase (COG0413; EC 2.1.2.11): dnl_RS24945 (WP_207688896.1, 279 aa)
  (6R)-5,10-methylene-5,6,7,8-tetrahydrofolate + 3-methyl-2-oxobutanoate + H2O = 2-dehydropantoate + (6S)-5,6,7,8-tetrahydrofolate
- PanE, Ketopantoate reductase (COG1893; EC 1.1.1.169): dnl_RS22460 (WP_207688452.1, 307 aa)
  (R)-pantoate + NADP(+) = 2-dehydropantoate + NADPH + H(+)
- GadA, Aspartate 1-decarboxylase (COG0076; EC 4.1.1.11): dnl_RS02130 (WP_207690131.1, 542 aa)
  L-aspartate + H(+) = beta-alanine + CO2
- PanC, Pantothenate synthetase (pantoate--beta-alanine ligase, AMP-forming) (COG0414; EC 6.3.2.1): dnl_RS22140 (WP_275950260.1, 281 aa)
  (R)-pantoate + beta-alanine + ATP = (R)-pantothenate + AMP + diphosphate + H(+)
- CoaBC, Phosphopantothenoylcysteine synthetase (COG0452; EC 4.1.1.36;EC 6.3.2.5): dnl_RS11925 (WP_207691952.1, 400 aa)
  N-[(R)-4-phosphopantothenoyl]-L-cysteine + H(+) = (R)-4'-phosphopantetheine + CO2; (R)-4'-phosphopantothenate + L-cysteine + CTP = N-[(R)-4-phosphopantothenoyl]-L-cysteine + CMP + diphosphate + H(+)
- CoaD, Phosphopantetheine adenylyltransferase (COG0669; EC 2.7.7.3): dnl_RS24610 (WP_207688835.1, 163 aa)
  (R)-4'-phosphopantetheine + ATP + H(+) = 3'-dephospho-CoA + diphosphate
- CoaE, Dephospho-CoA kinase (COG0237; EC 2.7.1.24): dnl_RS08495 (WP_275950229.1, 203 aa)
  3'-dephospho-CoA + ATP = ADP + CoA + H(+)
Not found in this genome: PanD (COG0853), aPPS (COG1701), CoaA (COG1072), PanK (COG5146), PoK (COG1829), CAB4 (COG1019)
